Organism: Eucalyptus grandis
Source: MapMan bin assignment (PLAZA 5.0)

Complex (5):
LOC104423115, LOC104423119, LOC104426807, LOC104437602, LOC104448241

Subgroup 2 (2):
- Eucgr.A00545
- LOC104422605 (dnaJ protein ERDJ3A)

Subgroup 3 (1):
LOC104426550

Subgroup 4 (1):
- LOC104440746 (chaperone protein dnaJ 50)

Nucleotide exchange factor (1):
LOC104436750

Nucleotide exchange factor (1):
Eucgr.B03575

MapMan bin: Protein homeostasis > protein quality control > ER Quality Control (ERQC) machinery > BiP chaperone system
Identifier: 19.1.1.2
Parent bin: Protein homeostasis > protein quality control > ER Quality Control (ERQC) machinery
Child terms with annotated genes: Protein homeostasis > protein quality control > ER Quality Control (ERQC) machinery > BiP chaperone system > ERdj3B-BiP-SDF2 chaperone complex (5); Protein homeostasis > protein quality control > ER Quality Control (ERQC) machinery > BiP chaperone system > co-chaperone (ERdj3a) (2); Protein homeostasis > protein quality control > ER Quality Control (ERQC) machinery > BiP chaperone system > co-chaperone (P58/ERdj6) (1); Protein homeostasis > protein quality control > ER Quality Control (ERQC) machinery > BiP chaperone system > co-chaperone (ERdj7) (1); Protein homeostasis > protein quality control > ER Quality Control (ERQC) machinery > BiP chaperone system > nucleotide exchange factor (Grp170) (1); Protein homeostasis > protein quality control > ER Quality Control (ERQC) machinery > BiP chaperone system > nucleotide exchange factor (Sil1) (1)
